# Photosynthesis > photophosphorylation > photosystem II > photosynthetic acclimation > non-photochemical quenching (NPQ) > qH-type antenna quenching > NPQ-regulatory protein (ROQH1)

Organism: Vaccinium macrocarpon
Source: MapMan bin assignment (PLAZA 5.0)

Genes assigned to this bin (1):
- vmacro04005

Identifier: 1.1.1.5.3.2.3
Parent bin: Photosynthesis > photophosphorylation > photosystem II > photosynthetic acclimation > non-photochemical quenching (NPQ) > qH-type antenna quenching
